# Polyketide sugar unit biosynthesis - Mucilaginibacter rubeus
KEGG pathway mrub00523
Organism: Mucilaginibacter rubeus (Prokaryotes > Bacteria > Bacteroidota > Mucilaginibacter)
Derived from the reference map by orthology, which does not show that the pathway is active here.
Class: Metabolism > Metabolism of terpenoids and polyketides

[dTDP-L-Rha biosynthesis, Glc-1P => dTDP-L-Rha (module M00793, complete in this genome)]
(1) D-Glucose 1-phosphate => dTDP-glucose. dTTP + D-Glucose 1-phosphate <=> Diphosphate + dTDP-glucose (R02328, EC 2.7.7.24). Catalysed by glucose-1-phosphate thymidylyltransferase: rfbA (DEO27_018720).
(2) dTDP-glucose => dTDP-4-oxo-6-deoxy-D-glucose. dTDP-glucose <=> dTDP-4-oxo-6-deoxy-D-glucose + H2O (R06513, EC 4.2.1.46). Catalysed by dTDP-glucose 4,6-dehydratase: DEO27_012810, DEO27_031230, rfbB (DEO27_031240).
(3) dTDP-4-oxo-6-deoxy-D-glucose <=> dTDP-4-dehydro-beta-L-rhamnose (R06514, EC 5.1.3.13). Catalysed by dTDP-4-dehydrorhamnose 3,5-epimerase: rfbC (DEO27_018755).
(4) dTDP-4-dehydro-beta-L-rhamnose => dTDP-L-rhamnose. dTDP-L-rhamnose + NADP+ <=> dTDP-4-dehydro-beta-L-rhamnose + NADPH + H+ (R02777, EC 1.1.1.133). Catalysed by dTDP-4-dehydrorhamnose reductase: rfbD (DEO27_018750).

[Modules complete in this genome]
* dTDP-L-Rha biosynthesis, Glc-1P => dTDP-L-Rha (M00793)
